# Thiamine metabolism - Oryx dammah (scimitar-horned oryx)
KEGG pathway oda00730
Organism: Oryx dammah (scimitar-horned oryx) (Eukaryotes > Animals > Mammals > Artiodactyla)
Derived from the reference map by orthology, which does not show that the pathway is active here.
Class: Metabolism > Metabolism of cofactors and vitamins

[Reactions]
  Thiamin monophosphate => Thiamine. Thiamin monophosphate + H2O <=> Thiamine + Orthophosphate (R02135, EC 3.1.3.1, 3.1.3.2). Catalysed by alkaline phosphatase: 120854250, 120854251, 120854252, 120854253, ALPL (120855009), 120859392, 120859431; low molecular weight phosphotyrosine protein phosphatase: 120851275, ACP1 (120862961).
  Thiamine => Thiamin diphosphate. ATP + Thiamine <=> AMP + Thiamin diphosphate (R00619, EC 2.7.6.2). Catalysed by thiamine pyrophosphokinase: TPK1 (120877730).
  Thiamin diphosphate => Thiamin monophosphate. Thiamin diphosphate + H2O <=> Thiamin monophosphate + Orthophosphate (R00615, EC 3.6.1.15). Catalysed by nucleoside-triphosphatase: NTPCR (120865439).
  Thiamin triphosphate => Thiamin diphosphate. Thiamin triphosphate + H2O <=> Thiamin diphosphate + Orthophosphate (R00618, EC 3.6.1.28). Catalysed by thiamine-triphosphatase: THTPA (120853449).
  Thiamin diphosphate => Thiamin triphosphate. Thiamin diphosphate + ADP <=> Thiamin triphosphate + AMP (R11319, EC 2.7.4.3). Catalysed by adenylate kinase: AK1 (120852036), AK8 (120852123), AK2 (120854235), AK5 (120856979), AK4 (120857035), 120864884, AK7 (120875296).
  [Enzyme]-cysteine + L-Cysteine => [Enzyme]-S-sulfanylcysteine. [Enzyme]-cysteine + L-Cysteine <=> [Enzyme]-S-sulfanylcysteine + L-Alanine (R07460, EC 2.8.1.7). Catalysed by cysteine desulfurase: NFS1 (120868662).
